Protein biosynthesis > organelle machinery > peptide deformylation
Citrus clementina, MapMan bin assignment (PLAZA 5.0)

Identifier: 17.7.6
Parent bin: Protein biosynthesis > organelle machinery
Child terms with annotated genes: Protein biosynthesis > organelle machinery > peptide deformylation > formylmethionine deformylase (PDF) (2)

Protein biosynthesis > organelle machinery > peptide deformylation > formylmethionine deformylase (PDF) (2):
LOC18036766 LOC18051078
